L-threonine biosynthesis in Photorhabdus temperata J3

Class: Amino-acid biosynthesis. Proteins placed by automatic annotation (unreviewed entries).

Sub-pathway: L-threonine from L-aspartate
Step 1 of 5: aspartate kinase (EC 2.7.2.4). Genes: O185_09315 (U7R1C3)
  L-aspartate + ATP = 4-phospho-L-aspartate + ADP [RHEA:23776]
Step 1 of 5: aspartate kinase (EC 2.7.2.4); homoserine dehydrogenase (EC 1.1.1.3). Genes: thrA (O185_09460, U7QZ75), metL (O185_10100, U7R3E0)
  L-aspartate + ATP = 4-phospho-L-aspartate + ADP [RHEA:23776]
  L-homoserine + NAD(+) = L-aspartate 4-semialdehyde + NADH + H(+) [RHEA:15757]
  L-homoserine + NADP(+) = L-aspartate 4-semialdehyde + NADPH + H(+) [RHEA:15761]
Step 2 of 5: aspartate-semialdehyde dehydrogenase (EC 1.2.1.11). Genes: asd (O185_01690, U7R449)
  L-aspartate 4-semialdehyde + phosphate + NADP(+) = 4-phospho-L-aspartate + NADPH + H(+) [RHEA:24284]
Step 4 of 5: homoserine kinase (EC 2.7.1.39). Genes: thrB (O185_09455, U7R1E8)
  L-homoserine + ATP = O-phospho-L-homoserine + ADP + H(+) [RHEA:13985]
Step 5 of 5: threonine synthase (EC 4.2.3.1). Genes: O185_09450 (U7R3Q9)
  O-phospho-L-homoserine + H2O = L-threonine + phosphate [RHEA:10840]
